Organism: Coleofasciculus chthonoplastes PCC 7420. Proteins placed by automatic annotation (unreviewed entries).

Sub-pathway: heme O from protoheme
Step 1 of 1: heme o synthase (EC 2.5.1.141). Genes: ctaB (MC7420_5547, B4VQ90)
  heme b + (2E,6E)-farnesyl diphosphate + H2O = Fe(II)-heme o + diphosphate [RHEA:28070]

Pathway: heme O biosynthesis (porphyrin-containing compound metabolism) in Coleofasciculus chthonoplastes PCC 7420.
